UMP biosynthesis via de novo pathway in Vreelandella zhuhanensis

Class: Pyrimidine metabolism. Proteins placed by automatic annotation (unreviewed entries).

Sub-pathway: (S)-dihydroorotate from bicarbonate
Step 1 of 3: carbamoyl-phosphate synthase (glutamine-hydrolyzing) (EC 6.3.5.5); glutaminase (EC 3.5.1.2). Genes: carA (GPM19_06410, A0A7X3KPX1)
  hydrogencarbonate + L-glutamine + 2 ATP + H2O = carbamoyl phosphate + L-glutamate + 2 ADP + phosphate + 2 H(+) [RHEA:18633]
  L-glutamine + H2O = L-glutamate + NH4(+) [RHEA:15889]
Step 1 of 3: carbamoyl-phosphate synthase (glutamine-hydrolyzing) (EC 6.3.5.5); carbamoyl-phosphate synthase (ammonia) (EC 6.3.4.16). Genes: carB (GPM19_06405, A0A7X3KPU5)
  hydrogencarbonate + L-glutamine + 2 ATP + H2O = carbamoyl phosphate + L-glutamate + 2 ADP + phosphate + 2 H(+) [RHEA:18633]
  hydrogencarbonate + NH4(+) + 2 ATP = carbamoyl phosphate + 2 ADP + phosphate + 2 H(+) [RHEA:18029]
Step 2 of 3: aspartate carbamoyltransferase (EC 2.1.3.2). Genes: GPM19_13285 (A0A7X3H3W2)
  carbamoyl phosphate + L-aspartate = N-carbamoyl-L-aspartate + phosphate + H(+) [RHEA:20013]
Step 3 of 3: dihydroorotase (EC 3.5.2.3). Genes: pyrC (GPM19_09470, A0A7X3H1E1)
  (S)-dihydroorotate + H2O = N-carbamoyl-L-aspartate + H(+) [RHEA:24296]

Sub-pathway: orotate from (S)-dihydroorotate (quinone route)
Step 1 of 1: dihydroorotate dehydrogenase (quinone) (EC 1.3.5.2). Genes: pyrD (GPM19_14470, A0A7X3KRB1)
  (S)-dihydroorotate + a quinone = orotate + a quinol [RHEA:30187]

Sub-pathway: UMP from orotate
Step 1 of 2: orotate phosphoribosyltransferase (EC 2.4.2.10). Genes: pyrE (GPM19_07830, A0A7X3H064)
  orotidine 5'-phosphate + diphosphate = orotate + 5-phospho-alpha-D-ribose 1-diphosphate [RHEA:10380]
Step 2 of 2: orotidine-5'-phosphate decarboxylase (EC 4.1.1.23). Genes: pyrF (GPM19_06000, A0A7X3KPV1)
  orotidine 5'-phosphate + H(+) = UMP + CO2 [RHEA:11596]
